Urea degradation in Rhizophagus irregularis DAOM 181602=DAOM 197198

Class: Nitrogen metabolism. Proteins placed by automatic annotation (unreviewed entries).

Sub-pathway: CO(2) and NH(3) from urea (urease route)
Step 1 of 1: urease (EC 3.5.1.5). Genes: GLOIN_2v1790496 (U9SHA2)
  urea + 2 H2O + H(+) = hydrogencarbonate + 2 NH4(+) [RHEA:20557]
